FAD biosynthesis in Nocardia stercoris

Class: Cofactor biosynthesis. Proteins placed by automatic annotation (unreviewed entries).

Sub-pathway: FAD from FMN
Step 1 of 1: FAD synthase (EC 2.7.7.2); riboflavin kinase (EC 2.7.1.26). Genes: EBN03_32280 (A0A3M2L035)
  FMN + ATP + H(+) = FAD + diphosphate [RHEA:17237]
  riboflavin + ATP = FMN + ADP + H(+) [RHEA:14357]
